Response to Drought

Organism: Arachis ipaensis
Source: Plant Reactome R-AIP-9623744

Inferred computationally, by protein orthology, from the curated rice pathway; names of forms and residue numbers follow that pathway's proteins.

Parent pathway: Responses to stimuli: abiotic stimuli and stresses
Contains the pathways:
- HSFA7/ HSFA6B-regulatory network-induced by drought and ABA.
- Abscisic acid (ABA) mediated signaling

Genes (sub-pathways included) (9): Araip.3HJ42, Araip.79R74, Araip.BMG9B, Araip.CIZ6F, Araip.D69IY, Araip.SEJ0X, Araip.THD0W, Araip.V41H0, Araip.V9NIV